A KEGG organism pathway
Organism: Dichomitus squalens (Eukaryotes > Fungi > Basidiomycetes > Agaricomycetes)
The steps and any description are KEGG's general ones. This genome's genes are matched to them by orthology.

Reaction sequence 1
(1) Oxaloacetate + Acetyl-CoA <=> Citrate. Citrate + CoA <=> Acetyl-CoA + H2O + Oxaloacetate (R00351, EC 2.3.3.1, 2.3.3.5). Catalysed by citrate synthase: DICSQDRAFT_97602, DICSQDRAFT_184143, DICSQDRAFT_153089.
(2) Citrate <=> Isocitrate. Citrate <=> cis-Aconitate + H2O (R01325, EC 4.2.1.3). Catalysed by aconitate hydratase: DICSQDRAFT_69370. Then: Isocitrate <=> cis-Aconitate + H2O (R01900, EC 4.2.1.3). Catalysed by aconitate hydratase: DICSQDRAFT_69370. Alternatively: Citrate <=> Isocitrate (R01324, EC 4.2.1.3). Catalysed by aconitate hydratase: DICSQDRAFT_69370.
(3) Isocitrate => 2-Oxoglutarate. Isocitrate + NADP+ <=> Oxalosuccinate + NADPH + H+ (R01899, EC 1.1.1.42). Catalysed by isocitrate dehydrogenase: DICSQDRAFT_139521. Then: Oxalosuccinate <=> 2-Oxoglutarate + CO2 (R00268, EC 1.1.1.42). Catalysed by isocitrate dehydrogenase: DICSQDRAFT_139521. Alternatively: Isocitrate + NADP+ <=> 2-Oxoglutarate + CO2 + NADPH + H+ (R00267, EC 1.1.1.42). Catalysed by isocitrate dehydrogenase: DICSQDRAFT_139521. Alternatively: Isocitrate + NAD+ <=> 2-Oxoglutarate + CO2 + NADH + H+ (R00709, EC 1.1.1.41). Catalysed by isocitrate dehydrogenase (NAD+): DICSQDRAFT_155294, DICSQDRAFT_170360.

Reaction sequence 2
(1) Pyruvate + Thiamin diphosphate => 2-(alpha-Hydroxyethyl)thiamine diphosphate. Pyruvate + Thiamin diphosphate <=> 2-(alpha-Hydroxyethyl)thiamine diphosphate + CO2 (R00014, EC 1.2.4.1). Catalysed by pyruvate dehydrogenase E1 component subunit alpha: DICSQDRAFT_177545; pyruvate dehydrogenase E1 component subunit beta: DICSQDRAFT_61086.
(2) 2-(alpha-Hydroxyethyl)thiamine diphosphate + Enzyme N6-(lipoyl)lysine <=> [Dihydrolipoyllysine-residue acetyltransferase] S-acetyldihydrolipoyllysine + Thiamin diphosphate (R03270, EC 1.2.4.1). Catalysed by pyruvate dehydrogenase E1 component subunit alpha: DICSQDRAFT_177545; pyruvate dehydrogenase E1 component subunit beta: DICSQDRAFT_61086.
(3) [Dihydrolipoyllysine-residue acetyltransferase] S-acetyldihydrolipoyllysine <=> Acetyl-CoA + Enzyme N6-(dihydrolipoyl)lysine. Acetyl-CoA + Enzyme N6-(dihydrolipoyl)lysine <=> CoA + [Dihydrolipoyllysine-residue acetyltransferase] S-acetyldihydrolipoyllysine (R02569, EC 2.3.1.12). Catalysed by pyruvate dehydrogenase E2 component (dihydrolipoyllysine-residue acetyltransferase): DICSQDRAFT_95991.
* Alternative to steps 1-3: Pyruvate => Acetyl-CoA. Pyruvate + CoA + NAD+ <=> Acetyl-CoA + CO2 + NADH + H+ (R00209, EC 1.2.1.104). Catalysed by pyruvate dehydrogenase E1 component subunit alpha: DICSQDRAFT_177545; pyruvate dehydrogenase E1 component subunit beta: DICSQDRAFT_61086; dihydrolipoyl dehydrogenase: DICSQDRAFT_137692; pyruvate dehydrogenase E2 component (dihydrolipoyllysine-residue acetyltransferase): DICSQDRAFT_95991.
(4) Enzyme N6-(dihydrolipoyl)lysine <=> Enzyme N6-(lipoyl)lysine. Enzyme N6-(dihydrolipoyl)lysine + NAD+ <=> Enzyme N6-(lipoyl)lysine + NADH + H+ (R07618, EC 1.8.1.4). Catalysed by dihydrolipoyl dehydrogenase: DICSQDRAFT_137692.

Reaction sequence 3
(1) Acetyl-CoA + Oxaloacetate <=> Citrate. Reaction R00351 (DICSQDRAFT_97602, DICSQDRAFT_184143, DICSQDRAFT_153089), as in step 1 of reaction sequence 1.
(2) Citrate <=> Isocitrate. Reaction R01325 (DICSQDRAFT_69370), as in step 2 of reaction sequence 1. Then: Reaction R01900 (DICSQDRAFT_69370), as in step 2 of reaction sequence 1. Alternatively: Reaction R01324 (DICSQDRAFT_69370), as in step 2 of reaction sequence 1.
(3) Isocitrate => 2-Oxoglutarate. Reaction R01899 (DICSQDRAFT_139521), as in step 3 of reaction sequence 1. Then: Reaction R00268 (DICSQDRAFT_139521), as in step 3 of reaction sequence 1. Alternatively: Reaction R00267 (DICSQDRAFT_139521), as in step 3 of reaction sequence 1. Alternatively: Reaction R00709 (DICSQDRAFT_155294, DICSQDRAFT_170360), as in step 3 of reaction sequence 1.
(4) 2-Oxoglutarate + Enzyme N6-(lipoyl)lysine => [Dihydrolipoyllysine-residue succinyltransferase] S-succinyldihydrolipoyllysine. 2-Oxoglutarate + Thiamin diphosphate <=> 3-Carboxy-1-hydroxypropyl-ThPP + CO2 (R00621, EC 1.2.4.2). Catalysed by 2-oxoglutarate dehydrogenase E1 component: DICSQDRAFT_82471. Then: 3-Carboxy-1-hydroxypropyl-ThPP + Enzyme N6-(lipoyl)lysine <=> [Dihydrolipoyllysine-residue succinyltransferase] S-succinyldihydrolipoyllysine + Thiamin diphosphate (R03316, EC 1.2.4.2). Catalysed by 2-oxoglutarate dehydrogenase E1 component: DICSQDRAFT_82471. Alternatively: 2-Oxoglutarate + Enzyme N6-(lipoyl)lysine <=> [Dihydrolipoyllysine-residue succinyltransferase] S-succinyldihydrolipoyllysine + CO2 (R01700, EC 1.2.4.2). Catalysed by 2-oxoglutarate dehydrogenase E1 component: DICSQDRAFT_82471.
(5) [Dihydrolipoyllysine-residue succinyltransferase] S-succinyldihydrolipoyllysine <=> Succinyl-CoA + Enzyme N6-(dihydrolipoyl)lysine. Succinyl-CoA + Enzyme N6-(dihydrolipoyl)lysine <=> CoA + [Dihydrolipoyllysine-residue succinyltransferase] S-succinyldihydrolipoyllysine (R02570, EC 2.3.1.61). Catalysed by 2-oxoglutarate dehydrogenase E2 component (dihydrolipoamide succinyltransferase): DICSQDRAFT_181779.
(6) Enzyme N6-(dihydrolipoyl)lysine <=> Enzyme N6-(lipoyl)lysine. Reaction R07618 (DICSQDRAFT_137692), as in step 4 of reaction sequence 2.
(7) Succinyl-CoA <=> Succinate. GTP + Succinate + CoA <=> GDP + Orthophosphate + Succinyl-CoA (R00432, EC 6.2.1.4). Catalysed by succinyl-CoA synthetase alpha subunit: DICSQDRAFT_76181; succinyl-CoA synthetase beta subunit: DICSQDRAFT_75171. Alternatively: ITP + Succinate + CoA <=> IDP + Orthophosphate + Succinyl-CoA (R00727, EC 6.2.1.4). Catalysed by succinyl-CoA synthetase alpha subunit: DICSQDRAFT_76181; succinyl-CoA synthetase beta subunit: DICSQDRAFT_75171.
(8) Succinate <=> Fumarate. Quinone + Succinate <=> Hydroquinone + Fumarate (R02164, EC 1.3.5.1). Catalysed by succinate dehydrogenase (ubiquinone) flavoprotein subunit: DICSQDRAFT_179924; succinate dehydrogenase (ubiquinone) cytochrome b560 subunit: DICSQDRAFT_172301, DICSQDRAFT_109141; succinate dehydrogenase (ubiquinone) membrane anchor subunit: DICSQDRAFT_54865.
(9) Fumarate <=> (S)-Malate. (S)-Malate <=> Fumarate + H2O (R01082, EC 4.2.1.2). Catalysed by fumarate hydratase, class II: DICSQDRAFT_95078.
(10) (S)-Malate <=> Oxaloacetate. (S)-Malate + NAD+ <=> Oxaloacetate + NADH + H+ (R00342, EC 1.1.1.37). Catalysed by malate dehydrogenase: DICSQDRAFT_57359, DICSQDRAFT_154320.

Further reactions
* Acetyl-CoA + Oxaloacetate <=> Citrate. ATP + Citrate + CoA <=> ADP + Orthophosphate + Acetyl-CoA + Oxaloacetate (R00352, EC 2.3.3.8). Catalysed by ATP citrate (pro-S)-lyase: DICSQDRAFT_138908.
* Oxaloacetate => Phosphoenolpyruvate. ATP + Oxaloacetate <=> ADP + Phosphoenolpyruvate + CO2 (R00341, EC 4.1.1.49). Catalysed by phosphoenolpyruvate carboxykinase (ATP): DICSQDRAFT_67488.
* Pyruvate => Oxaloacetate. ATP + Pyruvate + HCO3- <=> ADP + Orthophosphate + Oxaloacetate (R00344, EC 6.4.1.1). Catalysed by pyruvate carboxylase: DICSQDRAFT_133854.

This pathway is Citrate cycle (TCA cycle) - Dichomitus squalens.
KEGG pathway dsq00020
Class: Metabolism > Carbohydrate metabolism

The citrate cycle (TCA cycle, Krebs cycle) is an important aerobic pathway for the final steps of the oxidation of carbohydrates and fatty acids. The cycle starts with acetyl-CoA, the activated form of acetate, derived from glycolysis and pyruvate oxidation for carbohydrates and from beta oxidation of fatty acids. The two-carbon acetyl group in acetyl-CoA is transferred to the four-carbon compound of oxaloacetate to form the six-carbon compound of citrate. In a series of reactions two carbons in citrate are oxidized to CO2 and the reaction pathway supplies NADH for use in the oxidative phosphorylation and other metabolic processes. The pathway also supplies important precursor metabolites including 2-oxoglutarate. At the end of the cycle the remaining four-carbon part is transformed back to oxaloacetate. According to the genome sequence data, many organisms seem to lack genes for the full cycle, but contain genes for specific segments.

Modules complete in this genome
* Citrate cycle, first carbon oxidation, oxaloacetate => 2-oxoglutarate (M00010)
* Gluconeogenesis, oxaloacetate => fructose-6P (M00003)
* Pyruvate oxidation, pyruvate => acetyl-CoA (M00307)
